3',5'-cyclic AMP degradation in Drosophila hydei

Class: Purine metabolism. Proteins placed by automatic annotation (unreviewed entries).

Other members. Genes: LOC111603845 (A0A6J1M817)
